Valine, leucine and isoleucine degradation - Methanococcus voltae
KEGG pathway mvo00280
Organism: Methanococcus voltae (Prokaryotes > Archaea > Methanobacteriota > Methanococcus)
Projected from a reference pathway through KEGG orthologs, so not all of it need apply to this organism.
Class: Metabolism > Amino acid metabolism

Reactions
- L-Leucine <=> 4-Methyl-2-oxopentanoate. L-Leucine + 2-Oxoglutarate <=> 4-Methyl-2-oxopentanoate + L-Glutamate (R01090, EC 2.6.1.42). Catalysed by branched-chain amino acid aminotransferase: Mvol_1333.
- Enzyme N6-(dihydrolipoyl)lysine => Enzyme N6-(lipoyl)lysine. Enzyme N6-(dihydrolipoyl)lysine + NAD+ <=> Enzyme N6-(lipoyl)lysine + NADH + H+ (R07618, EC 1.8.1.4). Catalysed by dihydrolipoyl dehydrogenase: Mvol_0623.
- 4-Methyl-2-oxopentanoate => 3-Methylbutanoyl-CoA. 4-Methyl-2-oxopentanoate + CoA + 2 Oxidized ferredoxin <=> 3-Methylbutanoyl-CoA + CO2 + 2 Reduced ferredoxin + H+ (R08566, EC 1.2.7.7). Catalysed by 2-oxoisovalerate ferredoxin oxidoreductase alpha subunit: Mvol_0719; 2-oxoisovalerate ferredoxin oxidoreductase beta subunit: Mvol_0718; 2-oxoisovalerate ferredoxin oxidoreductase delta subunit: Mvol_0720.
- Acetyl-CoA <=> Acetoacetyl-CoA. 2 Acetyl-CoA <=> CoA + Acetoacetyl-CoA (R00238, EC 2.3.1.9). Catalysed by acetyl-CoA C-acetyltransferase: Mvol_0282.
- Acetyl-CoA + Acetoacetyl-CoA => (S)-3-Hydroxy-3-methylglutaryl-CoA. (S)-3-Hydroxy-3-methylglutaryl-CoA + CoA <=> Acetyl-CoA + H2O + Acetoacetyl-CoA (R01978, EC 2.3.3.10). Catalysed by hydroxymethylglutaryl-CoA synthase: Mvol_0283.
- L-Valine <=> 3-Methyl-2-oxobutanoic acid. L-Valine + 2-Oxoglutarate <=> 3-Methyl-2-oxobutanoic acid + L-Glutamate (R01214, EC 2.6.1.42). Catalysed by branched-chain amino acid aminotransferase: Mvol_1333.
- 3-Methyl-2-oxobutanoic acid => 2-Methylpropanoyl-CoA. 3-Methyl-2-oxobutanoic acid + CoA + 2 Oxidized ferredoxin <=> 2-Methylpropanoyl-CoA + CO2 + 2 Reduced ferredoxin + H+ (R07160, EC 1.2.7.7). Catalysed by 2-oxoisovalerate ferredoxin oxidoreductase alpha subunit: Mvol_0719; 2-oxoisovalerate ferredoxin oxidoreductase beta subunit: Mvol_0718; 2-oxoisovalerate ferredoxin oxidoreductase delta subunit: Mvol_0720.
- (S)-3-Methyl-2-oxopentanoic acid => (S)-2-Methylbutanoyl-CoA. (S)-3-Methyl-2-oxopentanoic acid + CoA + 2 Oxidized ferredoxin <=> (S)-2-Methylbutanoyl-CoA + CO2 + 2 Reduced ferredoxin + H+ (R08567, EC 1.2.7.7). Catalysed by 2-oxoisovalerate ferredoxin oxidoreductase alpha subunit: Mvol_0719; 2-oxoisovalerate ferredoxin oxidoreductase beta subunit: Mvol_0718; 2-oxoisovalerate ferredoxin oxidoreductase delta subunit: Mvol_0720.
- L-Isoleucine <=> (S)-3-Methyl-2-oxopentanoic acid. L-Isoleucine + 2-Oxoglutarate <=> (S)-3-Methyl-2-oxopentanoic acid + L-Glutamate (R02199, EC 2.6.1.42). Catalysed by branched-chain amino acid aminotransferase: Mvol_1333.
